Betaine biosynthesis via choline pathway in Xaviernesmea oryzae

Class: Amine and polyamine biosynthesis. Proteins placed by automatic annotation (unreviewed entries).

Sub-pathway: betaine from betaine aldehyde
Step 1 of 1: betaine-aldehyde dehydrogenase (EC 1.2.1.8). Genes: betB (BJF93_12545, A0A1Q9B3J7)
  betaine aldehyde + NAD(+) + H2O = glycine betaine + NADH + 2 H(+) [RHEA:15305]
Step 1 of 1: betaine-aldehyde dehydrogenase (EC 1.2.1.8); choline dehydrogenase (EC 1.1.99.1). Genes: betA (BJF93_12535, A0A1Q9B3K8)
  betaine aldehyde + NAD(+) + H2O = glycine betaine + NADH + 2 H(+) [RHEA:15305]
  choline + A = betaine aldehyde + AH2 [RHEA:17433]

Not placed at a step:
Other members. Genes: betI (BJF93_12555, A0A1Q9B3K9)
